Protein modification > targeting peptide maturation > endomembrane system > gamma secretase complex > component APH1
Arabidopsis thaliana, MapMan bin assignment (MapMan store resource 532)

Identifier: 18.11.1.5.4
Parent bin: Protein modification > targeting peptide maturation > endomembrane system > gamma secretase complex

Genes assigned to this bin (1):
- AT2G31440 (gamma-secretase subunit APH1-like protein)
